Organism: Spizella passerina. Proteins placed by automatic annotation (unreviewed entries).

Member: protein xylosyltransferase (EC 2.4.2.26). Genes: Xylt1 (SPIPAS_R02328, A0A852JR35)
  L-seryl-[protein] + UDP-alpha-D-xylose = 3-O-(beta-D-xylosyl)-L-seryl-[protein] + UDP + H(+) [RHEA:50192]

Pathway: chondroitin sulfate biosynthesis (glycan metabolism) in Spizella passerina.
